Organism: Calamus simplicifolius
Source: MapMan bin assignment (PLAZA 5.0)

Genes assigned to this bin (2):
- CALSI_Maker00024529
- CALSI_Maker00032974

MapMan bin: Lipid metabolism > fatty acid biosynthesis > plastidial fatty acid synthase (ptFAS) system > enoyl-ACP reductase (ER)
Identifier: 5.1.4.5
Parent bin: Lipid metabolism > fatty acid biosynthesis > plastidial fatty acid synthase (ptFAS) system
